Organism: Actinomycetospora succinea. Proteins placed by automatic annotation (unreviewed entries).

Member. Genes: EV188_11329 (A0A4R6UUW6)
  a CDP-1,2-diacyl-sn-glycerol + 1D-myo-inositol 3-phosphate = a 1,2-diacyl-sn-glycero-3-phospho-(1D-myo-inositol-3-phosphate) + CMP + H(+) [RHEA:60504]
  1,2-di-(9Z-octadecenoyl)-sn-glycero-3-cytidine-5'-diphosphate + 1D-myo-inositol 3-phosphate = 1,2-di-(9Z-octadecenoyl)-sn-glycero-3-phospho-(1D-myo-inositol-3-phosphate) + CMP + H(+) [RHEA:61216]

Pathway: phosphatidylinositol phosphate biosynthesis (phospholipid metabolism) in Actinomycetospora succinea.
